Organism: Rattus norvegicus

Inferred computationally, by protein orthology, from the curated human pathway; names of forms and residue numbers follow that pathway's proteins.

Steps, following the curated links (steps without a link are placed after those that make their inputs):

Reaction 1: MECR dimer reduces tdec2-CoA to DEC-CoA
Inputs: tdec2-CoA + H+ + NADPH
Outputs: DEC-CoA + NADP+
Compartment: mitochondrial matrix
Catalyst: MECR dimer, trans-2-enoyl-CoA reductase (NADPH) activity (EC 1.3.1.38)
Where:
  tdec2-CoA = trans-dec-2-enoyl-CoA(4-)
  DEC-CoA = decanoyl-CoA(4-)
  MECR dimer = complex of 2 MECR
References, PMID: 12654921, 18479707
Follows, from another pathway: 3E)-decenoyl-CoA => (2E)-decenoyl-CoA

Reaction 2: Decanoyl-CoA+FAD => trans-Dec-2-enoyl-CoA+FADH2
Inputs: FAD + DEC-CoA + H+
Outputs: tdec2-CoA + FADH2
Compartment: mitochondrial matrix
Catalyst: ACADM tetramer, acyl-CoA dehydrogenase activity (EC 1.3.99.3)
Where:
  ACADM tetramer = complex of 4 ACADM
References, PMID: 3597357, 13295225
Follows, from another pathway: 3-oxododecanoyl-CoA + CoA => decanoyl-CoA + acetyl-CoA
Followed by: step 3
Leads on, in another pathway, to: Reducing equivalents from beta-oxidation of fatty acids transfer to ETF

Reaction 3: (2E)-decenoyl-CoA + H2O => (3S)-hydroxydecanoyl-CoA
Inputs: H2O + tdec2-CoA
Outputs: (S)-Hydroxydecanoyl-CoA
Compartment: mitochondrial matrix
Catalyst: ECHS1 hexamer, enoyl-CoA hydratase activity (active unit: ECHS1) (EC 4.2.1.17)
Where:
  (S)-Hydroxydecanoyl-CoA = (S)-3-hydroxydecanoyl-CoA(4-)
  ECHS1 hexamer = complex of 6 ECHS1
References, PMID: 13295248
Follows, from another pathway: 3E)-decenoyl-CoA => (2E)-decenoyl-CoA
Followed by: step 4

Reaction 4: (S)-Hydroxydecanoyl-CoA+NAD => 3-Oxodecanoyl-CoA+NADH+H
Inputs: NAD + (S)-Hydroxydecanoyl-CoA
Outputs: NADH + H+ + 3-Oxodecanoyl-CoA
Compartment: mitochondrial matrix
Catalyst: HADH dimer, (3S)-3-hydroxyacyl-CoA dehydrogenase (NAD+) activity (EC 1.1.1.35)
Where:
  HADH dimer = complex of 2 HADH
References, PMID: 8687463
Followed by: step 5
Leads on, in another pathway, to: NADH enters the respiratory chain at Complex I

Reaction 5: 3-oxodecanoyl-CoA + CoA => octanoyl-CoA + acetyl-CoA
Inputs: 3-Oxodecanoyl-CoA + CoA
Outputs: Ac-CoA + Octanoyl-CoA
Compartment: mitochondrial matrix
Catalyst: Trifunctional Protein, acetyl-CoA C-acyltransferase activity (EC 2.3.1.16)
Where:
  CoA = coenzyme A(4-)
  Ac-CoA = acetyl-CoA(4-)
  Trifunctional Protein = complex of 2 HADHB, 2 HADHA
References, PMID: 1550553
Leads on, in another pathway, to: Octanoyl-CoA+FAD => trans-Oct-2-enoyl-CoA+FADH2

Genes (6): Acadm, Echs1, Hadh, Hadha, Hadhb, Mecr

Pathway: Beta oxidation of decanoyl-CoA to octanoyl-CoA-CoA
Reactome R-RNO-77346; GO: fatty acid beta-oxidation (GO:0006635)

Part of: mitochondrial fatty acid beta-oxidation of saturated fatty acids